Lipids in Rhodothermus profundi DSM 22212
Subsystem of EMBL GEMs Rhodothermus profundi DSM 22212, a genome-scale metabolic model of Rhodothermus profundi DSM 22212. It holds 6 reactions and 3 genes.
The model file names no subsystems; reactions are grouped by the subsystem or pathway that their identifiers have in BiGG, VMH, KEGG or MetaCyc, so a group may be only a fragment of its pathway.

1. Acetyl CoA C acyltransferase  decanoyl CoA, EC 2.3.1.16
   Acetyl-CoA + Decanoyl CoA ⇌ 3-Oxododecanoyl-CoA + CoA  (cytosol)
   Genes: WP_072715806.1

2. Acetyl CoA C acyltransferase  dodecanoyl CoA
   Acetyl-CoA + Dodecanoyl CoA n C120CoA ⇌ 3-Oxotetradecanoyl-CoA + CoA  (cytosol)
   Genes: WP_072715806.1

3. Acyl CoA dehydrogenase  2 methylbutnoyl CoA, EC 1.3.99.2
   O2 + 2 2-Methylbutanoyl-CoA → 2 H2O + 2 Trans-2-Methylbut-2-enoyl-CoA  (cytosol)
   Genes: WP_072713990.1

4. Acyl CoA dehydrogenase  decanoyl CoA, EC 1.1.1, 1.3.99.3
   NAD+ + Decanoyl CoA ⇌ Trans-Dec-2-enoyl-CoA + H+ + NADH  (cytosol)

5. Acyl CoA dehydrogenase  dodecanoyl CoA
   NAD+ + Dodecanoyl CoA n C120CoA ⇌ H+ + NADH + Trans Dodec 2 enoyl CoA  (cytosol)

6. 3 hydroxyacyl CoA dehydrogenase
   NAD+ + 3-Hydroxy-2-methylpropanoate → H+ + NADH + S Methylmalonate semialdehyde  (cytosol)
   Genes: WP_072715807.1

Genes: WP_072715806.1, WP_072713990.1, WP_072715807.1